L-lysine biosynthesis via DAP pathway in Mucilaginibacter yixingensis

Class: Amino-acid biosynthesis. Proteins placed by automatic annotation (unreviewed entries).

Sub-pathway: (S)-tetrahydrodipicolinate from L-aspartate
Step 1 of 4: aspartate kinase (EC 2.7.2.4). Genes: C8P68_107155 (A0A2T5J6K0)
  L-aspartate + ATP = 4-phospho-L-aspartate + ADP [RHEA:23776]
Step 1 of 4: aspartate kinase (EC 2.7.2.4); homoserine dehydrogenase (EC 1.1.1.3). Genes: C8P68_102433 (A0A2T5JCX7)
  L-aspartate + ATP = 4-phospho-L-aspartate + ADP [RHEA:23776]
  L-homoserine + NAD(+) = L-aspartate 4-semialdehyde + NADH + H(+) [RHEA:15757]
  L-homoserine + NADP(+) = L-aspartate 4-semialdehyde + NADPH + H(+) [RHEA:15761]
Step 2 of 4: aspartate-semialdehyde dehydrogenase (EC 1.2.1.11). Genes: asd (C8P68_102378, A0A2T5JCR8)
  L-aspartate 4-semialdehyde + phosphate + NADP(+) = 4-phospho-L-aspartate + NADPH + H(+) [RHEA:24284]
Step 3 of 4: 4-hydroxy-tetrahydrodipicolinate synthase (EC 4.3.3.7). Genes: dapA (C8P68_101250, A0A2T5JF03)
  L-aspartate 4-semialdehyde + pyruvate = (2S,4S)-4-hydroxy-2,3,4,5-tetrahydrodipicolinate + H2O + H(+) [RHEA:34171]
Step 4 of 4: 4-hydroxy-tetrahydrodipicolinate reductase (EC 1.17.1.8). Genes: dapB (C8P68_10546, A0A2T5J7U5)
  (S)-2,3,4,5-tetrahydrodipicolinate + NADP(+) + H2O = (2S,4S)-4-hydroxy-2,3,4,5-tetrahydrodipicolinate + NADPH + H(+) [RHEA:35331]
  (S)-2,3,4,5-tetrahydrodipicolinate + NAD(+) + H2O = (2S,4S)-4-hydroxy-2,3,4,5-tetrahydrodipicolinate + NADH + H(+) [RHEA:35323]

Sub-pathway: DL-2,6-diaminopimelate from LL-2,6-diaminopimelate
Step 1 of 1: diaminopimelate epimerase (EC 5.1.1.7). Genes: dapF (C8P68_11154, A0A2T5J4T9)
  (2S,6S)-2,6-diaminopimelate = meso-2,6-diaminopimelate [RHEA:15393]

Sub-pathway: L-lysine from DL-2,6-diaminopimelate
Step 1 of 1: diaminopimelate decarboxylase (EC 4.1.1.20). Genes: C8P68_104424 (A0A2T5JA26)
  meso-2,6-diaminopimelate + H(+) = L-lysine + CO2 [RHEA:15101]
